Tetrahydrofolate interconversion in Pandoraea horticolens

Class: One-carbon metabolism. Proteins placed by automatic annotation (unreviewed entries).

Member: glycine hydroxymethyltransferase (EC 2.1.2.1). Genes: glyA (PHO31112_04456, A0A5E4YDX8)
  (6R)-5,10-methylene-5,6,7,8-tetrahydrofolate + glycine + H2O = (6S)-5,6,7,8-tetrahydrofolate + L-serine [RHEA:15481]
Member: methylenetetrahydrofolate reductase (NADH) (EC 1.5.1.54); methylenetetrahydrofolate reductase [NAD(P)H] (EC 1.5.1.20). Genes: metF (PHO31112_00346, A0A5E4RUZ8)
  (6S)-5-methyl-5,6,7,8-tetrahydrofolate + NAD(+) = (6R)-5,10-methylene-5,6,7,8-tetrahydrofolate + NADH + H(+) [RHEA:19821]
Member: methylenetetrahydrofolate dehydrogenase (NADP(+)) (EC 1.5.1.5); methenyltetrahydrofolate cyclohydrolase (EC 3.5.4.9). Genes: folD (PHO31112_01166, A0A5E4T468)
  (6R)-5,10-methylene-5,6,7,8-tetrahydrofolate + NADP(+) = (6R)-5,10-methenyltetrahydrofolate + NADPH [RHEA:22812]
  (6R)-5,10-methenyltetrahydrofolate + H2O = (6R)-10-formyltetrahydrofolate + H(+) [RHEA:23700]
